# Arginine biosynthesis - Pseudorca crassidens (false killer whale)
KEGG pathway pcrs00220
Organism: Pseudorca crassidens (false killer whale)
Derived from the reference map by orthology, which does not show that the pathway is active here.
Only part of this genome's gene assignments is listed here.
Class: Metabolism > Amino acid metabolism

Reactions:
  L-Citrulline + L-Aspartate => N-(L-Arginino)succinate. ATP + L-Citrulline + L-Aspartate <=> AMP + Diphosphate + N-(L-Arginino)succinate (R01954, EC 6.3.4.5). Catalysed by argininosuccinate synthase: ASS1 (137227336).
  L-Glutamine => Carbamoyl phosphate. 2 ATP + L-Glutamine + HCO3- + H2O <=> 2 ADP + Orthophosphate + L-Glutamate + Carbamoyl phosphate (R00575, EC 6.3.5.5). Catalysed by carbamoyl-phosphate synthase / aspartate carbamoyltransferase / dihydroorotase: CAD (137205355).
  L-Glutamate <=> Ammonia. L-Glutamate + NAD+ + H2O <=> 2-Oxoglutarate + Ammonia + NADH + H+ (R00243, EC 1.4.1.3). Catalysed by glutamate dehydrogenase (NAD(P)+): GLUD1 (137209098).
  L-Glutamate <=> Ammonia. L-Glutamate + NADP+ + H2O <=> 2-Oxoglutarate + Ammonia + NADPH + H+ (R00248, EC 1.4.1.3). Catalysed by glutamate dehydrogenase (NAD(P)+): GLUD1.
  L-Arginine <=> L-Citrulline. 2 L-Arginine + 4 Oxygen + 3 NADPH + 3 H+ <=> 2 Nitric oxide + 2 L-Citrulline + 3 NADP+ + 4 H2O (R00557, EC 1.14.13.39). Catalysed by nitric-oxide synthase, brain: NOS1 (137203847); nitric-oxide synthase, inducible: NOS2 (137212788).
  L-Glutamine => Ammonia. L-Glutamine + H2O <=> L-Glutamate + Ammonia (R00256, EC 6.3.5.5). Catalysed by carbamoyl-phosphate synthase / aspartate carbamoyltransferase / dihydroorotase: CAD.
  2-Oxoglutarate => L-Glutamate. L-Aspartate + 2-Oxoglutarate <=> Oxaloacetate + L-Glutamate (R00355, EC 2.6.1.1). Catalysed by aspartate aminotransferase, mitochondrial: GOT2 (137214972).
